# Thyroid hormone synthesis - Peromyscus maniculatus bairdii (prairie deer mouse)
KEGG pathway pmav04918
Organism: Peromyscus maniculatus bairdii (prairie deer mouse) (Eukaryotes > Animals > Mammals > Rodents)
The steps and any description are KEGG's general ones. This genome's genes are matched to them by orthology.
Only part of this genome's gene assignments is listed here.
Class: Organismal Systems > Endocrine system

Thyroid hormones triiodothyronine (T3) and thyroxine (T4) are essential for normal development, growth and metabolic homeostasis in all vertebrates, and synthesized in the thyroid gland. The functional unit of the thyroid gland is the follicle, delimited by a monolayer of thyrocytes. Polarized thyrocytes surround the follicular lumen; with their basal and apical surfaces facing the bloodstream and the lumen, respectively. To synthesize thyroid hormones, thyrocytes take up iodide at their basal side and concentrate it into the lumen. They also secrete in this lumen the specialized protein thyroglobulin (TG) which serves as a store for the hormones. In the follicular lumen oxidation of iodine, iodination of tyrosines (MIT, 3-monoiodotyrosine; DIT, 3,5-diiodotyrosine) and coupling of iodotyrosines takes place on tyrosine residues in TG, resulting in T3 and T4 synthesis. Iodinated TG is resorbed through the apical membrane and degraded to form T3/T4 in lysosomes; the T3/T4 is then secreted through the basal membrane.

Interactions and regulation (reference wiring, genes placed by orthology)
- Key: -> activation, -| inhibition, => induced expression, =| repressed expression, --- binding, -+- dissociation, ..> indirect effect, -/- lost interaction, ... state change.
- Tshb/Cga -> Tshr
- Tshr -> Gnaq
- Gnaq -> Plcb3 group (Plcb3, Plcb2, Plcb4, Plcb1)
- Plcb3 group -> Diacylglycerol; D-myo-Inositol 1,4,5-trisphosphate
- D-myo-Inositol 1,4,5-trisphosphate -> Itpr1/Itpr2
- Diacylglycerol -> Prkca/Prkcb/Prkcg
- Prkca/Prkcb/Prkcg -> Pax8; Creb1 group (Creb1, Atf2, Atf4, Creb3l2, Creb3l1, Creb3, Creb3l3, Creb3l4, Creb5, Atf6b)
- Creb1 group => Tg
- Pax8 => Tg
- Adcy1 group (Adcy1, Adcy2, Adcy3, Adcy4, Adcy5, Adcy6, Adcy7, Adcy8, Adcy9) -> 3',5'-Cyclic AMP
- 3',5'-Cyclic AMP -> Prkaca/Prkacb
- Prkaca/Prkacb -> Pax8; Creb1 group
- 102907704 [ASGR1] --- Tg
- Duoxa2 -> Duox1/Duox2
- 3-Iodo-L-tyrosine --- Tg
- 3,5-Diiodo-L-tyrosine --- Tg
- Triiodothyronine --- Tg
- Thyroxine --- Tg
- Lrp2 --- Tg

Genes
- Gsr (102902864): glutathione reductase (NADPH) [K00383; EC 1.8.1.7]
- Tpo (102906133): thyroid peroxidase [K00431; EC 1.11.1.8]
- Gpx2 (102906157): glutathione peroxidase [K00432; EC 1.11.1.9]
- Gpx6 (102912801): glutathione peroxidase [K00432; EC 1.11.1.9]
- 102913115: glutathione peroxidase [K00432; EC 1.11.1.9]
- Gpx7 (102913177): glutathione peroxidase [K00432; EC 1.11.1.9]
- Gpx8 (102919502): glutathione peroxidase [K00432; EC 1.11.1.9]
- Gpx1 (102920930): glutathione peroxidase [K00432; EC 1.11.1.9]
- Gpx3 (102928621): glutathione peroxidase [K00432; EC 1.11.1.9]
- Fxyd2 (107402798): sodium/potassium-transporting ATPase subunit gamma (FXYD domain-containing ion transport regulator 2) [K01538]
- Atp1a2 (102904591): sodium/potassium-transporting ATPase subunit alpha-2 [K01539; EC 7.2.2.13]
- Atp1a4 (102905089): sodium/potassium-transporting ATPase subunit alpha-4 [K01539; EC 7.2.2.13]
- Atp1a3 (102915193): sodium/potassium-transporting ATPase subunit alpha-3 isoform X2 [K01539; EC 7.2.2.13]
- Atp1a1 (102919622): sodium/potassium-transporting ATPase subunit alpha-1 [K01539; EC 7.2.2.13]
- Atp1b1 (102913570): sodium/potassium-transporting ATPase subunit beta-1 [K01540]
- Atp1b2 (102921702): sodium/potassium-transporting ATPase subunit beta-2 [K01540]
- Atp1b4 (102925384): protein ATP1B4 [K01540]
- Prkca (102912068): (RefSeq) protein kinase C alpha type isoform X1 [K02677; EC 2.7.11.13]
- Tshr (102916858): thyrotropin receptor [K04249]
- Prkaca (102906259): (RefSeq) cAMP-dependent protein kinase catalytic subunit alpha isoform X1 [K04345; EC 2.7.11.11]
- Prkacb (102911827): (RefSeq) cAMP-dependent protein kinase catalytic subunit beta isoform X1 [K04345; EC 2.7.11.11]
- Atf4 (102903203): cyclic AMP-dependent transcription factor ATF-4 [K04374]
- Atf2 (102910820): cyclic AMP-dependent transcription factor ATF-2 [K04450]
- Gnaq (102910077): guanine nucleotide-binding protein G(q) subunit alpha [K04634]
- Itpr1 (102906226): inositol 1,4,5-triphosphate receptor type 1 [K04958]
- Itpr2 (102915286): inositol 1,4,5-triphosphate receptor type 2 [K04959]
- Tshb (102926216): thyrotropin subunit beta [K05251]
- Plcb3 (102908345): phosphatidylinositol phospholipase C, beta [K05858; EC 3.1.4.11]
- Plcb2 (102920318): phosphatidylinositol phospholipase C, beta [K05858; EC 3.1.4.11]
- Plcb4 (102921461): phosphatidylinositol phospholipase C, beta [K05858; EC 3.1.4.11]
- Plcb1 (102921769): phosphatidylinositol phospholipase C, beta [K05858; EC 3.1.4.11]
- Creb1 (102909153): cyclic AMP-responsive element-binding protein 1 [K05870]
- Lrp2 (102906054): low density lipoprotein-related protein 2 [K06233]
- Adcy1 (102907490): adenylate cyclase 1 [K08041; EC 4.6.1.1]
- Adcy2 (102910192): adenylate cyclase 2 [K08042; EC 4.6.1.1]
- Adcy3 (102929035): adenylate cyclase 3 [K08043; EC 4.6.1.1]
- Adcy4 (102916432): adenylate cyclase 4 [K08044; EC 4.6.1.1]
- Adcy5 (102925762): adenylate cyclase 5 [K08045; EC 4.6.1.1]
- Adcy6 (102911359): adenylate cyclase 6 [K08046; EC 4.6.1.1]
- Adcy7 (102912717): adenylate cyclase 7 [K08047; EC 4.6.1.1]
- Adcy8 (102916089): adenylate cyclase 8 [K08048; EC 4.6.1.1]
- Adcy9 (102903436): adenylate cyclase 9 [K08049; EC 4.6.1.1]
- Cga (102914613): glycoprotein hormones alpha chain [K08522]
- Creb5 (102923834): cyclic AMP-responsive element-binding protein 5 [K09047]
- Creb3l2 (102916492): cyclic AMP-responsive element-binding protein 3 [K09048]
- Creb3l1 (102917159): cyclic AMP-responsive element-binding protein 3 [K09048]
- Creb3 (102918401): cyclic AMP-responsive element-binding protein 3 [K09048]
- Creb3l3 (102919478): cyclic AMP-responsive element-binding protein 3 [K09048]
- Creb3l4 (102925975): cyclic AMP-responsive element-binding protein 3 [K09048]
- Atf6b (102908850): cyclic AMP-dependent transcription factor ATF-6 beta [K09049]
- Pax8 (102913821): paired box protein 8 [K09293]
- Foxe3 (102911947): forkhead box protein E [K09398]
- Foxe1 (143271650): forkhead box protein E [K09398]
- Hsp90b1 (102919096): heat shock protein 90kDa beta [K09487]
- Hspa5 (102915709): endoplasmic reticulum chaperone BiP [K09490; EC 5.6.1.10]
- Pdia4 (102909461): protein disulfide-isomerase A4 [K09582; EC 5.3.4.1]
- 102907704: asialoglycoprotein receptor 1 [K10063]
- Tg (102919902): thyroglobulin [K10809]
- Duox1 (102907298): dual oxidase [K13411; EC 1.6.3.1, 1.11.1.-]
- Duox2 (102908732): dual oxidase [K13411; EC 1.6.3.1, 1.11.1.-]
- Slc26a4 (102918719): solute carrier family 26 (sodium-independent chloride/iodide transporter), member 4 [K14702]
- Iyd (102928597): iodotyrosine deiodinase [K17231; EC 1.21.1.1]
- Duoxa2 (102907906): dual oxidase maturation factor 2 [K17232]
- Prkcb (102903918): (RefSeq) protein kinase C beta type isoform X2 [K19662; EC 2.7.11.13]
- Prkcg (102916546): (RefSeq) protein kinase C gamma type isoform X1 [K19663; EC 2.7.11.13]
- Ttr (102903544): transthyretin [K20731]
